UMP biosynthesis via salvage pathway in Flavivirga eckloniae

Class: Pyrimidine metabolism. Proteins placed by automatic annotation (unreviewed entries).

Sub-pathway: UMP from uridine
Step 1 of 1: uridine/cytidine kinase (EC 2.7.1.48). Genes: C1H87_06300 (A0A2K9PNC5)
  cytidine + ATP = CMP + ADP + H(+) [RHEA:24674]
  uridine + ATP = UMP + ADP + H(+) [RHEA:16825]
